A KEGG organism pathway
Organism: Thioalkalivibrio paradoxus (Prokaryotes > Bacteria > other Gammaproteobacteria > Thioalkalivibrio)
The steps and any description are KEGG's general ones. This genome's genes are matched to them by orthology.

Interactions and regulation (reference wiring, genes placed by orthology):
Key: -> activation, -| inhibition, => induced expression, =| repressed expression, --- binding, -+- dissociation, ..> indirect effect, -/- lost interaction, ... state change.
Orthophosphate is linked to THITH_11830 [phoR] (relation type not given)
THITH_11830 [phoR] -> THITH_11835 [phoB] (phosphorylation)
Nitrate/Nitrite is linked to THITH_04065 [narX]/THITH_08175 [narX]/THITH_16150 [narX] (relation type not given)
THITH_04065 [narX]/THITH_08175 [narX]/THITH_16150 [narX] -> THITH_00155 [narL] group (THITH_00155 [narL], THITH_04060 [narL], THITH_08170 [narL], THITH_16145 [narL], THITH_16415 [narL]) (phosphorylation)
THITH_00155 [narL] group => narZ; narH; THITH_08205 [narJ]; narI
Magnesium cation is linked to THITH_02380 [phoQ] (relation type not given)
THITH_02380 [phoQ] -> THITH_02375 [phoP] (phosphorylation)
Polymyxin B is linked to THITH_02380 [phoQ] (relation type not given)
Potassium cation is linked to THITH_04770 [envZ] (relation type not given)
THITH_04770 [envZ] -> THITH_04775 [ompR] (phosphorylation)
Copper is linked to THITH_08945 [cusS] (relation type not given)
THITH_08945 [cusS] -> THITH_08940 [cusR] (phosphorylation)
glnD -> THITH_13990 [glnB]
THITH_13990 [glnB] -> THITH_17115 [glnL]
THITH_17115 [glnL] -> glnG (phosphorylation)
glnG => glnA
Nitrogen is linked to THITH_17115 [glnL] and THITH_15565 [ntrY] (relation type not given)
THITH_15565 [ntrY] -> THITH_15560 [ntrX] (phosphorylation)
THITH_13295 [atoC] => THITH_07015 [ACAT]/THITH_10655 [ACAT]
THITH_14015 [pilS] -> the complex of THITH_14020 [pilR] + THITH_14660 [rpoN] (phosphorylation)
the complex of THITH_14020 [pilR] + THITH_14660 [rpoN] => THITH_00375 [pilA]
Hydrogen is linked to THITH_06790 [hupV] (relation type not given)
THITH_02290 [algZ] -> THITH_02285 [algR] (phosphorylation)

Genes:
THITH_11830: histidine kinase [K07636; EC 2.7.13.3]
THITH_11835: chemotaxis protein CheY [K07657]
THITH_11810: phosphate-binding protein [K02040]
THITH_16840: hypothetical protein [K02040]
THITH_02380: histidine kinase [K07637; EC 2.7.13.3]
THITH_02375: transcriptional regulator [K07660]
THITH_04770: histidine kinase [K07638; EC 2.7.13.3]
THITH_04775: chemotaxis protein CheY [K07659]
THITH_12160: serine peptidase [K04771; EC 3.4.21.107]
THITH_08945: histidine kinase [K07644; EC 2.7.13.3]
THITH_08940: transcriptional regulator [K07665]
dnaA (THITH_00005): chromosomal replication initiation protein [K02313]
THITH_02290: histidine kinase [K08082; EC 2.7.13.3]
THITH_02285: LytTR family transcriptional regulator [K08083]
THITH_04065: histidine kinase [K07673; EC 2.7.13.3]
THITH_08175: histidine kinase [K07673; EC 2.7.13.3]
THITH_16150: ATPase [K07673; EC 2.7.13.3]
THITH_00155: hypothetical protein [K07684]
THITH_04060: LuxR family transcriptional regulator [K07684]
THITH_08170: transcriptional regulator [K07684]
THITH_16145: transcriptional regulator [K07684]
THITH_16415: transcriptional regulator [K07684]
narZ (THITH_08195): nitrate reductase A subunit alpha [K00370; EC 1.7.5.1, 1.7.99.-]
narH (THITH_08200): nitrate reductase A subunit beta [K00371; EC 1.7.5.1, 1.7.99.-]
narI (THITH_08210): nitrate reductase A subunit gamma [K00374; EC 1.7.5.1, 1.7.99.-]
THITH_08205: nitrate reductase [K00373]
THITH_17195: LuxR family transcriptional regulator [K07689]
THITH_17200: LuxR family transcriptional regulator [K07689]
THITH_01625: carbon storage regulator [K03563]
THITH_09360: carbon storage regulator [K03563]
THITH_09370: carbon storage regulator [K03563]
glnD (THITH_10470): PII uridylyl-transferase [K00990; EC 2.7.7.59]
THITH_13990: nitrogen regulatory protein P-II [K04751]
THITH_17115: sensor histidine kinase [K07708; EC 2.7.13.3]
glnG (THITH_17110): nitrogen regulation protein NR(I) [K07712]
glnA (THITH_01270): glutamine synthetase [K01915; EC 6.3.1.2]
THITH_15565: histidine kinase [K13598; EC 2.7.13.3]
THITH_15560: nitrogen assimilation regulatory protein NtrX [K13599]
THITH_12830: Fis family transcriptional regulator [K07713]
THITH_13295: acetoacetate metabolism regulatory protein AtoC [K07714]
THITH_07015: acetyl-CoA acetyltransferase [K00626; EC 2.3.1.9]
THITH_10655: acetyl-CoA acetyltransferase [K00626; EC 2.3.1.9]
THITH_14015: histidine kinase [K02668; EC 2.7.13.3]
THITH_14020: chemotaxis protein CheY [K02667]
THITH_14660: RNA polymerase factor sigma-54 [K03092]
THITH_00375: PII uridylyl-transferase [K02650]
THITH_06790: hypothetical protein [K23549; EC 1.12.99.6]
THITH_06765: Ni/Fe hydrogenase [K06282; EC 1.12.99.6]
THITH_06750: hydrogenase 2 large subunit [K06281; EC 1.12.99.6]
THITH_16705: hypothetical protein [K03620]
THITH_07630: LuxR family transcriptional regulator [K14987]
THITH_15845: transcriptional regulator [K10914]
THITH_06595: ubiquinol-cytochrome C reductase [K00411; EC 7.1.1.8]
THITH_14560: ubiquinol-cytochrome C reductase [K00411; EC 7.1.1.8]
THITH_14555: cytochrome B [K00412]
THITH_14550: cytochrome C [K00413]
THITH_06445: cytochrome oxidase subunit I [K00404; EC 7.1.1.9]
THITH_16525: cytochrome oxidase subunit I [K00404; EC 7.1.1.9]
THITH_06440: peptidase S41 [K00405]
THITH_16520: peptidase S41 [K00405]
THITH_06435: cytochrome C oxidase [K00407]
THITH_06430: cytochrome CBB3 [K00406]
THITH_16510: cytochrome C oxidase subunit III [K00406]
THITH_13940: membrane protein [K00425; EC 7.1.1.7]
THITH_13945: cytochrome D ubiquinol oxidase subunit II [K00426; EC 7.1.1.7]
THITH_01310: type I secretion protein TolC [K12340]
THITH_04970: transporter [K12340]
THITH_05555: hypothetical protein [K01991]
THITH_07840: phosphotyrosine protein phosphatase [K25307; EC 3.1.3.48]
THITH_05710: UDP-N-acetylglucosamine 2-epimerase [K01791; EC 5.1.3.14]
THITH_17205: sensor histidine kinase [K20974; EC 2.7.13.3]

Compounds on the reference map, across all species:
Oxygen; Orthophosphate; Pyruvate; L-Glutamate; D-Glucose; Manganese; Oxaloacetate; Zinc cation; Succinate; L-Aspartate; L-Glutamine; Copper; Nitrite; D-Glucose 6-phosphate; Fumarate; (S)-Malate; Citrate; Acetoacetate; CO; Potassium cation; Nitrate; Hydrogen; Nickel; Magnesium cation; Ubiquinone; Nitric oxide; L-Noradrenaline; Nitrogen; L-Adrenaline; Menaquinone; L-Fucose; Trimethylamine N-oxide; Bacitracin; Tetrathionate; (3R)-3-Hydroxydodecanoyl-[acyl-carrier protein]; 2-Demethylmenaquinone; Fe-enterobactin; Vancomycin; Lead; Polymyxin B; N-(3-(S)-Hydroxybutyryl)homoserine lactone; 3-Hydroxy-palmitic acid methyl ester; Ramoplanin A2; Colistin sulfate; Fe3+; AI-2; 3',5'-Cyclic diGMP; CAI-1; 12-Methyltetradecanoic acid; cis-11-Methyl-2-dodecenoic acid; AIP-1; CSP; AIP-2; AIP-3; AIP-4; AgrD1 peptide

This pathway is Two-component system - Thioalkalivibrio paradoxus.
KEGG pathway tti02020
Class: Environmental Information Processing > Signal transduction

Two-component signal transduction systems enable bacteria to sense, respond, and adapt to changes in their environment or in their intracellular state. Each two-component system consists of a sensor protein-histidine kinase (HK) and a response regulator (RR). In the prototypical two-component pathway, the sensor HK phosphorylates its own conserved His residue in response to a signal(s) in the environment. Subsequently, the phosphoryl group of HK is transferred onto a specific Asp residue on the RR. The activated RR can then effect changes in cellular physiology, often by regulating gene expression. Two-component pathways thus often enable cells to sense and respond to stimuli by inducing changes in transcription.

Related pathways:
Oxidative phosphorylation; Peptidoglycan biosynthesis; Nitrogen metabolism; Flagellar assembly; Bacterial secretion system
